Hormone signaling, transport, and metabolism

Organism: Olea europaea
Source: Plant Reactome R-OEU-2744341

Inferred computationally, by protein orthology, from the curated rice pathway; names of forms and residue numbers follow that pathway's proteins.

Part of: Metabolism and regulation
Child pathways:
- Strigolactone biosynthesis (followed by: Strigolactone signaling)
- Strigolactone signaling
- IAA biosynthesis I
- IAA biosynthesis II
- IAA biosynthesis VI (via indole-3-acetamide)
- Brassinosteroid biosynthesis II
- Trans-zeatin biosynthesis
- Cytokinins 7-N-glucoside biosynthesis
- Cytokinins 9-N-glucoside biosynthesis
- Cytokinins-O-glucoside biosynthesis
- Jasmonic acid biosynthesis
- Jasmonic acid signaling
- GA12 biosynthesis
- Gibberellin biosynthesis I (non C-3, non C-13 hydroxylation)
- Gibberellin biosynthesis II (early C-3 hydroxylation)
- Gibberellin biosynthesis III (early C-13 hydroxylation)
- ABA biosynthesis and mediated signaling
- Abscisic acid homeostasis
- Ethylene biosynthesis and signaling
- Brassinosteroid signaling
- Gibberellin signaling
- Salicylic acid signaling
- Auxin signalling
- Auxin transport

Participating genes (sub-pathways included) (492): OE9A000392, OE9A000400, OE9A000684, OE9A000706, OE9A000744, OE9A000852, OE9A001367, OE9A001451, OE9A001997, OE9A002214, OE9A002492, OE9A002793, OE9A002817, OE9A003017, OE9A003128, OE9A003222, OE9A003744, OE9A004207, OE9A004451, OE9A004471, OE9A004573, OE9A004748, OE9A005205, OE9A005530, OE9A005578, OE9A005614, OE9A005720, OE9A005793, OE9A006270, OE9A006344, OE9A006406, OE9A006412, OE9A006448, OE9A006456, OE9A007573, OE9A007590, OE9A007925, OE9A008031, OE9A008174, OE9A008556, OE9A008630, OE9A009041, OE9A009431, OE9A009483, OE9A009520, OE9A009727, OE9A009764, OE9A009812, OE9A009837, OE9A009881, OE9A009947, OE9A009950, OE9A010198, OE9A010220, OE9A010440, OE9A011246, OE9A011576, OE9A011752, OE9A011982, OE9A012177, OE9A013267, OE9A013272, OE9A013311, OE9A013411, OE9A013493, OE9A013609, OE9A013675, OE9A013744, OE9A014416, OE9A014464, OE9A014981, OE9A015146, OE9A015203, OE9A015225, OE9A015338, OE9A015535, OE9A015595, OE9A015699, OE9A016584, OE9A016925, OE9A017148, OE9A017275, OE9A017335, OE9A017474, OE9A017598, OE9A017996, OE9A018068, OE9A018232, OE9A018366, OE9A018429, OE9A019596, OE9A020381, OE9A020392, OE9A020465, OE9A021442, OE9A021582, OE9A021768, OE9A022078, OE9A022977, OE9A023010, OE9A023729, OE9A024135, OE9A024320, OE9A024484, OE9A024637, OE9A024788, OE9A024907, OE9A024979, OE9A026037, OE9A026427, OE9A026684, OE9A026809, OE9A026857, OE9A027058, OE9A027270, OE9A027487, OE9A027684, OE9A028234, OE9A028502, OE9A028707, OE9A029065, OE9A029229, OE9A029376, OE9A029541, OE9A029633, OE9A029668, OE9A029748, OE9A030529, OE9A031113, OE9A031778, OE9A032168, OE9A032180, OE9A032292, OE9A032653, OE9A032811, OE9A032830, OE9A032959, OE9A033363, OE9A033778, OE9A033888, OE9A034955, OE9A035067, OE9A035212, OE9A035286, OE9A035436, OE9A035702, OE9A035876, OE9A035974, OE9A036288, OE9A036332, OE9A036596, OE9A036703, OE9A037293, OE9A037865, OE9A037893, OE9A037995, OE9A038133, OE9A038377, OE9A038446, OE9A038589, OE9A038727, OE9A038836, OE9A039139, OE9A039421, OE9A039614, OE9A040519, OE9A040961, OE9A040991, OE9A041062, OE9A041798, OE9A041842, OE9A041857, OE9A042099, OE9A042179, OE9A042293, OE9A042359, OE9A042452, OE9A042457, OE9A042484, OE9A042612, OE9A043608, OE9A043711, OE9A043912, OE9A044356, OE9A044430, OE9A044974, OE9A045214, OE9A045258, OE9A045326, OE9A045677, OE9A045718, OE9A046725, OE9A046799, OE9A046835, OE9A047028, OE9A047064, OE9A047128, OE9A047560, OE9A047596, OE9A047839, OE9A048000, OE9A048079, OE9A048160, OE9A048474, OE9A049403, OE9A050266, OE9A050816, OE9A051002, OE9A051116, OE9A051952, OE9A052127, OE9A052171, OE9A053003, OE9A053059, OE9A053074, OE9A053255, OE9A053514, OE9A053678, OE9A053991, OE9A054156, OE9A054510, OE9A054752, OE9A054862, OE9A055176, OE9A055484, OE9A055796, OE9A056306, OE9A056370, OE9A056792, OE9A056993, OE9A057343, OE9A057813, OE9A057947, OE9A058116, OE9A058969, OE9A059358, OE9A059363, OE9A060256, OE9A060402, OE9A060413, OE9A060891, OE9A061108, OE9A061141, OE9A061516, OE9A061933, OE9A062084, OE9A062117, OE9A062265, OE9A062307, OE9A062425, OE9A062617, OE9A062743, OE9A062775, OE9A062911, OE9A063265, OE9A063370, OE9A063529, OE9A063555, OE9A063615, OE9A063632, OE9A063949, OE9A064019, OE9A064044, OE9A064779, OE9A064812, OE9A065030, OE9A065170, OE9A065337, OE9A065592, OE9A065692, OE9A065720, OE9A065860, OE9A065888, OE9A066037, OE9A066138, OE9A067021, OE9A067090, OE9A067412, OE9A068495, OE9A068952, OE9A069176, OE9A069374, OE9A069456, OE9A069565, OE9A069952, OE9A070555, OE9A070593, OE9A070823, OE9A071455, OE9A071510, OE9A071563, OE9A071579, OE9A072051, OE9A072071, OE9A072322, OE9A072894, OE9A072972, OE9A073027, OE9A073315, OE9A073319, OE9A073377, OE9A073464, OE9A073529, OE9A073591, OE9A073867, OE9A074005, OE9A074420, OE9A074489, OE9A074541, OE9A074781, OE9A075103, OE9A075175, OE9A075362, OE9A075663, OE9A075688, OE9A075729, OE9A076388, OE9A076418, OE9A076547, OE9A077035, OE9A077158, OE9A077716, OE9A078640, OE9A078756, OE9A078915, OE9A079435, OE9A079543, OE9A080244, OE9A080356, OE9A080640, OE9A080671, OE9A081414, OE9A081619, OE9A081712, OE9A081758, OE9A081811, OE9A081994, OE9A082362, OE9A082439, OE9A082511, OE9A083078, OE9A083119, OE9A083239, OE9A083411, OE9A083413, OE9A083696, OE9A083901, OE9A084252, OE9A084260, OE9A084647, OE9A085103, OE9A085192, OE9A085232, OE9A085478, OE9A085750, OE9A085856, OE9A086522, OE9A086604, OE9A086934, OE9A087203, OE9A087756, OE9A087937, OE9A088701, OE9A089248, OE9A089797, OE9A089876, OE9A090242, OE9A090267, OE9A090290, OE9A090321, OE9A090489, OE9A090537, OE9A090615, OE9A090678, OE9A090722, OE9A091126, OE9A091256, OE9A091621, OE9A091888, OE9A092295, OE9A092719, OE9A092814, OE9A092914, OE9A093015, OE9A093289, OE9A094054, OE9A094055, OE9A094143, OE9A094428, OE9A094847, OE9A095735, OE9A097118, OE9A097405, OE9A097517, OE9A097667, OE9A097669, OE9A097766, OE9A097812, OE9A098399, OE9A098528, OE9A099015, OE9A099068, OE9A099194, OE9A099286, OE9A099464, OE9A099870, OE9A100166, OE9A100299, OE9A100449, OE9A100866, OE9A101039, OE9A101214, OE9A101238, OE9A101602, OE9A101649, OE9A101795, OE9A101835, OE9A102547, OE9A102848, OE9A102910, OE9A102988, OE9A103316, OE9A103399, OE9A103523, OE9A103748, OE9A103938, OE9A104001, OE9A104180, OE9A104265, OE9A104815, OE9A104876, OE9A105013, OE9A105276, OE9A105726, OE9A106086, OE9A106238, OE9A106527, OE9A106978, OE9A107013, OE9A107041, OE9A107377, OE9A107402, OE9A108250, OE9A108408, OE9A108452, OE9A108710, OE9A108755, OE9A109299, OE9A109513, OE9A109868, OE9A109906, OE9A110023, OE9A110180, OE9A110300, OE9A110375, OE9A110924, OE9A111823, OE9A112060, OE9A112279, OE9A112366, OE9A112510, OE9A112589, OE9A112705, OE9A112762, OE9A113148, OE9A113468, OE9A113690, OE9A114050, OE9A114163, OE9A114559, OE9A114813, OE9A115019, OE9A116349, OE9A116398, OE9A117578, OE9A117862, OE9A117995, OE9A118038, OE9A118246, OE9A118750, OE9A118993, OE9A119131, OE9A119268, OE9A119531, OE9A119878, OE9A120060, OE9A120958, OE9A121027, OE9A121290, OE9A121385, OE9A121415, OE9A121706